One subsystem of EMBL GEMs Rouxiella chamberiensis 130333, a genome-scale metabolic model of Rouxiella chamberiensis 130333: 3 reactions and 3 genes.
The model file names no subsystems; reactions are grouped by the subsystem or pathway that their identifiers have in BiGG, VMH, KEGG or MetaCyc, so a group may be only a fragment of its pathway.

1. Glycine C acetyltransferase  irreversible, EC 2.3.1.37
   L-2-Amino-3-oxobutanoate + Coenzyme A -> Acetyl-CoA + Glycine  (cytosol)
   Genes: WP_045049648.1

2. L-allo-Threonine Aldolase, EC 4.1.2.5
   L-Allo-threonine -> Acetaldehyde + Glycine  (cytosol)
   Genes: WP_045049312.1 or WP_072045038.1

3. Threonine aldolase, EC 4.1.2.5
   L-Threonine -> Acetaldehyde + Glycine  (cytosol)
   Genes: WP_045049312.1 or WP_072045038.1

Subsystem: Glycine, serine, alanine, and threonine metabolism